Lipoprotein biosynthesis (diacylglyceryl transfer) in Pandoraea iniqua

Class: Protein modification. Proteins placed by automatic annotation (unreviewed entries).

Member: phosphatidylglycerol--prolipoprotein diacylglyceryl transferase (EC 2.5.1.145). Genes: lgt (PIN31115_01544, A0A5E4TRY7)
  L-cysteinyl-[prolipoprotein] + a 1,2-diacyl-sn-glycero-3-phospho-(1'-sn-glycerol) = an S-1,2-diacyl-sn-glyceryl-L-cysteinyl-[prolipoprotein] + sn-glycerol 1-phosphate + H(+) [RHEA:56712]
